Metabolism

Organism: Xenopus tropicalis
Source: Reactome R-XTR-1430728; GO: metabolic process (GO:0008152)

Inferred computationally, by protein orthology, from the curated human pathway; names of forms and residue numbers follow that pathway's proteins.

Child pathways:
- Nucleotide metabolism
- Metabolism of nitric oxide: NOS3 activation and regulation
- Metabolism of vitamins and cofactors
- Biological oxidations
- Carbohydrate metabolism
- Mitochondrial iron-sulfur cluster biogenesis
- Pyrophosphate hydrolysis
- Integration of energy metabolism
- Reversible hydration of carbon dioxide
- Inositol phosphate metabolism
- Amino acid and derivative metabolism
- Metabolism of lipids
- Porphyrin metabolism
- Aerobic respiration and respiratory electron transport

Members (sub-pathways included) (1333): A0A6I8PNV7, A0A6I8QNF3, A0A6I8SPQ4, A0A6I8SR26, A0A6I8SRY4, A0A803J7H0, A0A803J7U5, A0A803J9X5, A0A803JAR5, A0A803JC09, A0A803JLB1, A0A803JYD8, COX1, COX2, COX3, LOC100127860, LOC100145082, LOC100485189, LOC100485897, LOC100486839, LOC100487482, LOC100487777, LOC100487812, LOC100488200, LOC100489252, LOC100490385, LOC100491742, LOC100492744, LOC100492858, LOC100494334, LOC100495359, LOC100495765, LOC100496158, LOC100496875, LOC100498331, LOC101730988, LOC101732034, LOC101732100, LOC101733311, LOC101735170, LOC105945797, LOC116406863, LOC116407726, LOC116412104, LOC394967, LOC779590, ND1, ND2, ND3, ND4, ND5, ND6, XB5850668, XB5919979, aaas, aadat, aanat, aasdhppt, aass, abcc1, abcc2, abcc3, abcc5, abcc8, abcd1, abcd4, abcg2, abhd10, abhd14b, abhd3, abhd4, abo, abo.2, abo.4, acaa1, acaa2, acaca, acad11, acad8, acad9, acadl, acads, acadsb, acat2, acbd4, acbd5, acbd6, acbd7, acer1, acer2, acer3, acly, aco1, aco2, acot12, acot13, acot2, acot7, acot8, acot9, acox1, acox2, acox3, acoxl, acp5, acp6, acsf2, acsl1, acsl4, acsl5, acsl6, acsm3, acss1, acss2, acss3, acy1, acy3, ada, adcy5, adcy6, adh1a, adh1b, adh5, adh7, adipoq, adipor1, adipor2, adk, ado, adpgkl, adprm, adra2a, adra2c, adsl, adss1, adss2, agk, agl, agmat, agmo, agpat2, agpat3, agpat4, agps, agrn, agxt, agxt2, ahcy, ahr, ahrr, ak2, ak4, ak5, ak6, ak7, ak8, akr1a1, akr1b1, akr1d1, alad, alas1, alas2, alb, aldh18a1, aldh1a1, aldh1b1, aldh1l1, aldh1l2, aldh2, aldh3a2, aldh3b1, aldh4a1, aldh6a1, aldh7a1, aldh9a1, aldoa, aldob, aldoc, alox12b, alox15b, alox5, alox5ap, alpi, amacr, amd1, amdhd1, ampd1, ampd3, amt, aoc1, aox1, apom, aprt, arf1, arf3, arg1, arg2, arnt, arnt2, arsd, arsg, arsh, arsi, arsj, arsk, arv1, as3mt.2, asah2, asl, asmt, asns, aspa, aspg, ass1, atic, auh, azin1, azin2, b3galt1, b3galt2, b3galt4, b3galt5.2, b3galt6, b3gat1, b3gat2, b3gat3, b3gnt4, b3gnt5, b3gnt7, b4galnt1, b4galnt2, b4galt1.2, b4galt2, b4galt3, b4galt4, b4galt5, b4galt6, b4galt7, b4gat1, baat, bbox1, bcan, bcat1, bcat2, bckdha, bckdhb, bckdk, bco1, bco2, bdh1a, bdh2, bgn, blvra, bpgm, bphl, bpnt1, bpnt2, bst1, btd, ca1, ca12, ca13, ca14, ca2, ca3, ca4.2, ca5a, ca7, ca9, cad, carns1, cav1, cblif, cbr1.2, cd36, cda, cdipt, cdo1, cds1, cds2, cerk, cers1, cers2, cers3, cers4, cers5, cers6, cga, ch25h, chac1, chac2, chat, chka, chkb, chpf, chpf2, chpt1, chst1, chst11, chst12, chst13, chst14, chst15, chst2, chst3, chst5, chst6, chst7, chst8, chsy1, chsy3, cidea, cidec, ckb, ckm, ckmt1b, clps, cmbl, cmpk1, cndp2, coa1, coasy, comt, coq10a, coq2, coq3, coq4, coq5, coq7, coq8a, coq8b, coq9, cox10, cox15, cox4i1, cox5a, cox5b, cox6a1, cox6a2, cox6c, cox7a2, cox7a2l, cpne1, cpne3, cpne7, cpox, cps1, cpt1b, cpt2, crata, crot, cryl1, crym, cs, csgalnact1, csgalnact2, cspg5, cth, ctps1, ctsl, cyb5a, cyb5b, cyb5r3, cycs, cygb, cyp11a1, cyp17a1, cyp19a1, cyp26a1, cyp26b1, cyp26c1, cyp2a6.13, cyp2a6.2, cyp2a6.3, cyp2a6.6, cyp2a6.7, cyp2a6.8, cyp2g1, cyp2h2, cyp2r1, cyp2u1, cyp2w1, cyp39a1, cyp3a4, cyp3a4.2, cyp3a5, cyp46a1.3, cyp4b1, cyp4b1.2, cyp4f2, cyp7a1, cyp7b1, d2hgdh, dao, dbh, dbi, dbt, dcakd, dck, dct, dctd, dcxr, ddah1, ddc, ddhd1, ddhd2, decr1, degs1, degs2, dera, dgat1, dgat2, dgat2l6, dguok, dhcr24, dhcr7, dhodh, dhrs7b, dhtkd1, dlat, dld, dlst, dpyd, dse, dsel, dtymk, duox1, duox2, duoxa1, duoxa2, dut, echs1, eci1, eci2, ecsit, ehhadh, elovl1, elovl2, elovl3, elovl5, elovl6, elovl7, eno1, eno3, enoph1, enpp1, enpp6, enpp7, entpd1, entpd2, entpd3, entpd4, entpd6, entpd7, entpd8, ephx2, esd, etfa, etfb, etfdh, ethe1, etnk1, etnppl, extl2, fa2h, faah.2, faah2, fabp2, fabp3, fabp6, fads1, fah, fahd1, fam20b, fasn, fbp1, fbp2, fdft1, fdx1, fdx2, fdxr, fech, fitm1, fitm2, flvcr1, fmo1, fmo2, fmo3, fmod, folh1, foxred1, fpgs, ftcd, fut1, fut2, fut3, fut4, fut5, fut6, fut6.2, fut9, fxn, g6pc1, g6pc3, g6pd, gadl1, gal3st1, gale, galk1, galm, galns, gamt, gapdh, gart, gatm, gc, gcdh, gcg, gcgr, gch1, gchfr, gck, gckr, gclc, gclm, gcsh, gda, gde1, ggct, ggps1, ggt7, gk, glb1, glb1l, glb1l2, gldc, glrx, glrx5, gls2, glud1, glul, glyatl2, gm2a, gmpr, gmpr2, gmps, gna11, gna14, gnai1, gnai2, gnaq, gnb1, gnb3, gnb4, gnb5, gng10, gng12, gng3, gng4, gng7, gngt1, gnmt, gnpat, gnpda1, gnpda2, gns, got1, gpam, gpat2, gpat4, gpc1, gpc2, gpc3, gpc4, gpc6, gpd1, gpd1l, gpd2, gpi, gpt, gpt2, grhpr, gsr, gss, gsta4, gstm1, gsto1, gsto2, gstt1, gstt1l.2, gstz1, guk1, gusb, gyg1, gyg2, haao, hacd1, hacd2, hacd3, hacd4, hacl1, hadh, hadha, hadhb, hagh, hal.2, hao1, hao2, has1, has2, has3, hccs, hdac3, hdc, hexb, hgd, hibadh, higd1a, hk1, hkdc1, hlcs, hmbs, hmgcl, hmgcll1, hmgcr, hmgcs1, hmox1, hmox2, hpd, hpdl, hpgd, hpgds, hpse, hpse2, hs2st1, hs3st1, hs3st3a1, hs3st5, hs3st6, hs6st2, hscb, hsd11b1, hsd11b2, hsd17b1, hsd17b10, hsd17b11, hsd17b12, hsd17b13, hsd17b14, hsd17b2, hsd17b3, hsd17b7, hsd3b7, hsp90ab1, hspa9, hyal1, hykk, idh1, idh2, idi1, ido2, ids, idua, il4i1, impa1, impdh1, inpp1, inpp4a, inpp5a.2, inpp5b, inpp5d, inpp5e, inpp5f, inpp5k, ip6k1, ip6k2, ipmk, ippk, isca1, isca2, iscu, isyna1, itpa, itpk1, itpr1, itpr2, itpr3, ivd, iyd, kcnb1, kcnc2, kcng2, kcns3, kdsr, kgd4, kmo, kpnb1, kyat1, kynu, l2hgdh, lbr, lclat1, ldha, ldhb, lhpp, lipi, lmbrd1, lpcat1, lpcat4, lpgat1, lpin1, lpin2, lrat, lss, lta4h, lum, lyrm4, lyrm7, lyz, m6pr, man2b1, man2b2, man2c1, manba, maob, mapda, mat1a, mat2a, mat2b, mboat1, mboat2, mboat7, mbtps1, mbtps2, mccc1, mccc2, mcee, mdh1, mdh2, me2, me3, mecr, mfsd2a, mfsd2b, mgll, mgst1, mgst3, mid1ip1, miga1, miga2, miox, mlycd, mmaa, mmab, mmachc, mmadhc, mmut, mocs1, mocs3, mogat1, mogat2.2, mogat3, morc2, mpst, mri1, msmo1, mtap, mtarc1, mthfd1, mthfd1l, mthfd2, mthfd2l, mthfr, mthfs, mtmr1, mtmr14, mtmr3, mtmr4, mtmr7, mvd, naalad2, nadk, nadk2, nadsyn1, nags, nampt, nat8l, naxd, ncan, ndc1, ndst1, ndst2, ndst3, ndst4, ndufa10, ndufa11, ndufa12, ndufa13, ndufa2, ndufa3, ndufa5, ndufa6, ndufa7, ndufa8, ndufa9, ndufab1, ndufaf1, ndufaf3, ndufaf4, ndufaf5, ndufaf7, ndufb1, ndufb10, ndufb2, ndufb4, ndufb5, ndufb6, ndufb7, ndufb9, ndufc2, ndufs2, ndufs3, ndufs4, ndufs6, ndufs7, ndufs8, ndufv1, ndufv2, ndufv3, neu3, neu4, nfs1, nme2, nme4, nme6, nmral1, nmrk1, nmrk2, nnt, nqo1, nr1h4, nt5c1a, nt5c1b, nt5c2, nt5c3a, nt5e, nt5m, nubpl, nudt1, nudt12, nudt13, nudt15, nudt16, nudt18, nudt19, nudt4, nudt5, nudt9, nup107, nup133, nup153, nup155, nup188, nup205, nup214, nup35, nup37, nup42, nup43, nup50, nup54, nup58, nup62, nup85, nup88, nup93, nup98, oat, oaz1, oaz2, oca2, ocrl, odc1, ogdh, ogn, omd, oplah, ormdl1, ormdl2, osbpl10, osbpl1a, osbpl2, osbpl3, osbpl6, osbpl8, osbpl9, otc, oxct1, pank1, pank2, pank3, pank4, papss1, papss2, pcbd1, pcca, pccb, pck1, pck2, pcyt1a, pcyt2, pdha1, pdhb, pdhx, pdk1, pdk3, pdk4, pdp1, pdpr, pdss1, pdss2, pdxk, pdzd11, pemt, pfas, pfkfb1, pfkfb2, pfkfb3, pfkfb4, pfkm, pfkp, pgam1, pgam2, pgk1, pgls, pgm2, pgm2l1, pgp, phgdh, phka2, phkb, phkg2, phospho1, phyh, pi4k2a, pi4k2b, pi4kb, pias4, pik3c2a, pik3c2g, pik3ca, pik3cb, pik3cg, pik3r1, pik3r2, pik3r3, pik3r5, pik3r6, pip4k2a, pip4k2b, pip4p1, pip5k1b, pip5k1c, pipox, pitpnb, pitpnm2, pkm, pla2g10, pla2g12a, pla2g15, pla2g1b, pla2g3, pla2g4a, pla2g4f, pla2g6, pla2r1, plaat1, plaat3, plaat4, plcb1, plcb2, plcb3, plcb4, plcd1, plcd4, plcg1, plcg2, pld1, pld2, pld6, plekha3, plekha4, plekha8, plin3, plpp1, plpp2, plpp3, plpp6, pm20d1, pmp2, pnliprp1, pnliprp2, pnmt, pnmt.2, pnp, pnpla2, pnpla3, pnpla4, pnpla8, pnpo, podxl2, pomc, pon2, ppa1, ppa2, ppara, ppat, ppcdc, ppcs, ppip5k2, ppox, ppt1, ppt2, prelp, prkaca, prkar1a, prkar1b, prkar2a, prkar2b, prkg2, prodh, prodh2, prps1, prps2, psat1, psma1, psma2, psma3, psma4, psma5, psma6, psma7, psmb1, psmb2, psmc1, psmc2, psmc3, psmc4, psmc5, psmc6, psmd1, psmd11, psmd12, psmd13, psmd14, psmd2, psmd3, psmd6, psmd7, psmd8, psph, ptdss1, ptdss2, pten, ptgds, ptges, ptges2, ptges3, ptgis, ptgs1, ptgs2, pts, pudp, pxylp1, pycr1, pycr3, pygl, pygm, qdpr, qprt, rae1, ran, ranbp2, rapgef3, rapgef4, rbks, rbp1, rbp2, rbp4, rfk, rida, rimkla, rimklb, rnls, rpe, rpia, rrm1, rrm2, rrm2.2, rrm2b, rufy1, samd8, samhd1, sat1, sc5d, scap, scd, scly, sdc1, sdc2, sdc3, sdha, sdhaf1, sdhaf2, sdhaf3, sdhaf4, sdhb, sdhc, sdhd, sds, sdsl, sec13, seh1l, selenoi, serinc1, serinc2, serinc3, serinc4, serinc5, serpina1, sfxn4, sgms1, sgms2, sgpl1, sgpp1, sgpp2, sgsh, shmt1, shmt2, shpk, sin3a, sin3b, sirt4, slc10a1, slc10a2, slc17a5, slc19a1, slc19a2, slc19a3.2, slc19a3.4, slc22a13, slc22a4, slc22a5, slc23a1, slc23a2, slc25a10, slc25a11, slc25a12, slc25a13, slc25a15.2, slc25a16, slc25a18, slc25a19, slc25a20, slc25a21, slc25a27, slc25a32, slc25a4, slc25a42, slc26a1, slc26a11, slc26a2, slc27a2, slc27a3, slc2a1, slc2a2, slc2a3, slc35b2, slc35d1, slc35d2, slc36a4, slc37a1, slc37a4, slc3a2, slc44a1, slc44a2, slc44a3, slc44a4, slc44a5, slc45a2, slc46a1, slc51a, slc52a1, slc52a3, slc5a5, slc5a6, slc5a8, slc6a11, slc6a12, slc6a7, slc6a8, slc7a5, slco1b3, slco2b1, smox, smpd1, smpd3, sms, sord, spam1, sphk1, sphk2, spns2, spr, sptlc1, sptlc2, sptlc3, sptssa, sptssb, sqle, sqor, srd5a1, srd5a2, srd5a3, srebf1, srebf2, srm, srr, st3gal1, st3gal2, st3gal3, st3gal4, st3gal6, st6galnac5, st6galnac6, st8sia5, star, stard10, stard3, stard3nl, stard4, stard5, stard6, stard7, sts, sucla2, suclg1, suclg2, sult1a1, sult1b1, sult1e1, sult2a1, sult2b1, sult4a1, sult6b1.5, sumf1, sumf2, sumo2, sumo3, suox, synj1, synj2, tafazzin, taldo1, tat, tbl1x, tbl1xr1, tcn2, tdo2, tecr, th, thrsp, thtpa, timmdc1, tk1, tk2, tkt, tmem126a, tmem186, tmem86a, tmlhe, tnfaip8, tnfaip8l2, tnfaip8l3, tpi1, tpk1, tpmt, tpr, tpsb2, tpst1, tpst2, tpte2, trap1, trmt112, tshb, tstd1, ttpa, ttr, txn2, txndc11, tymp, tyms, tyr, tyrp1, ube2i, ubiad1, uck1, uck2, uckl1, ucp1, ucp2, ugcg, ugdh, ugp2, umps, upb1, upp1, uqcrfs1, uroc1, urod, uros, uxs1, vcan, vdac1, vdr, vkorc1, vkorc1l1, vnn1, wdr77, xdh, xylb, xylt1, xylt2